One subsystem of EMBL GEMs Mesoaciditoga lauensis cd 1655R DSM 25116, a genome-scale metabolic model of Mesoaciditoga lauensis cd 1655R DSM 25116: 4 reactions.
The model file names no subsystems; reactions are grouped by the subsystem or pathway that their identifiers have in BiGG, VMH, KEGG or MetaCyc, so a group may be only a fragment of its pathway.

reaction | equation | compartment | EC | gene rule | PMID
FAO10 | ATP + 9 Coenzyme A + 7 Flavin adenine dinucleotide oxidized + 8 H2O + 8 Nicotinamide adenine dinucleotide + Octadecenoate (n-C18:1) => 9 Acetyl-CoA + AMP + 7 Flavin adenine dinucleotide reduced + 8 H+ + 8 Nicotinamide adenine dinucleotide - reduced + Diphosphate | cytosol | - | - | -
Fatty acid oxidation (octadecanoate) | ATP + 9 Coenzyme A + 8 Flavin adenine dinucleotide oxidized + 8 H2O + 8 Nicotinamide adenine dinucleotide + Octadecanoate (n-C18:0) => 9 Acetyl-CoA + AMP + 8 Flavin adenine dinucleotide reduced + 8 H+ + 8 Nicotinamide adenine dinucleotide - reduced + Diphosphate | cytosol | - | - | -
FAS200 | 3 H+ + Malonyl-CoA + 2 Nicotinamide adenine dinucleotide phosphate - reduced + Octadecanoate (n-C18:0) => CO2 + Coenzyme A + H2O + 2 Nicotinamide adenine dinucleotide phosphate + Arachidic acid | cytosol | - | - | -
PLCD | H2O + Phosphatidyl 1D myo inositol => 1,2-Diacyl-sn-glycerol (dihexadecanoyl, n-C16:0) + H+ + 1D-myo-Inositol 1-phosphate | cytosol | - | - | -

Subsystem: Fatty Acid Metabolism